Pathway: Thiamine metabolism - Dehalococcoides mccartyi BAV1
KEGG pathway deb00730
Organism: Dehalococcoides mccartyi BAV1 (Prokaryotes > Bacteria > Chloroflexota > Dehalococcoides)
Derived from the reference map by orthology, which does not show that the pathway is active here.
Class: Metabolism > Metabolism of cofactors and vitamins

Thiamine biosynthesis, archaea, AIR (+ NAD+) => TMP/TPP (module M00896, partly present):
1) Glycine + NAD+ => ADP-5-ethyl-4-methylthiazole-2-carboxylate. Reaction R12026. No gene is listed for this step.
2) ADP-5-ethyl-4-methylthiazole-2-carboxylate => 2-(2-Carboxy-4-methylthiazol-5-yl)ethyl phosphate. Reaction R10711. No gene is listed for this step.
3) New starting compound: Aminoimidazole ribotide => 4-Amino-2-methyl-5-(phosphooxymethyl)pyrimidine. Aminoimidazole ribotide + S-Adenosyl-L-methionine <=> 4-Amino-2-methyl-5-(phosphooxymethyl)pyrimidine + 5'-Deoxyadenosine + L-Methionine + Formate + CO (R03472, EC 4.1.99.17). Catalysed by phosphomethylpyrimidine synthase: DehaBAV1_0701.
4) 4-Amino-2-methyl-5-(phosphooxymethyl)pyrimidine => 4-Amino-5-hydroxymethyl-2-methylpyrimidine diphosphate. Reaction R04509. No gene is listed for this step.
5) 4-Amino-5-hydroxymethyl-2-methylpyrimidine diphosphate + 2-(2-Carboxy-4-methylthiazol-5-yl)ethyl phosphate => Thiamin monophosphate. 4-Amino-5-hydroxymethyl-2-methylpyrimidine diphosphate + 2-(2-Carboxy-4-methylthiazol-5-yl)ethyl phosphate <=> Thiamin monophosphate + Diphosphate + CO2 (R10712, EC 2.5.1.3). Catalysed by thiamine-phosphate pyrophosphorylase: DehaBAV1_0708.
6) Thiamin monophosphate => Thiamin diphosphate. ATP + Thiamin monophosphate <=> ADP + Thiamin diphosphate (R00617, EC 2.7.4.16). Catalysed by thiamine-monophosphate kinase: DehaBAV1_0376.

Further reactions:
  4-Amino-5-hydroxymethyl-2-methylpyrimidine diphosphate + 4-Methyl-5-(2-phosphooxyethyl)thiazole => Thiamin monophosphate. 4-Amino-5-hydroxymethyl-2-methylpyrimidine diphosphate + 4-Methyl-5-(2-phosphooxyethyl)thiazole <=> Diphosphate + Thiamin monophosphate (R03223, EC 2.5.1.3). Catalysed by thiamine-phosphate pyrophosphorylase: DehaBAV1_0708.
  Thiamin diphosphate => Thiamin triphosphate. Thiamin diphosphate + ADP <=> Thiamin triphosphate + AMP (R11319, EC 2.7.4.3). Catalysed by adenylate kinase: DehaBAV1_0472.
  D-Glyceraldehyde 3-phosphate + Pyruvate => 1-Deoxy-D-xylulose 5-phosphate. Pyruvate + D-Glyceraldehyde 3-phosphate <=> 1-Deoxy-D-xylulose 5-phosphate + CO2 (R05636, EC 2.2.1.7). Catalysed by 1-deoxy-D-xylulose-5-phosphate synthase: DehaBAV1_0675.
